Organism: Mus musculus

Inferred computationally, by protein orthology, from the curated human pathway; names of forms and residue numbers follow that pathway's proteins.

Steps, following the curated links (steps without a link are placed after those that make their inputs):

Reaction 1: Fyn/Lyn-mediated phosphorylation of FcR1 gamma
Inputs: GPVI:FceRI gamma:FYN:LYN:Collagen type I [plasma membrane] + 2 ATP [cytosol]
Outputs: GPVI:phosphorylated Fc Epsilon R1 gamma:FYN:LYN:Collagen type I [plasma membrane] + 2 ADP [cytosol]
Catalyst: GPVI:FceRI gamma:FYN:LYN:Collagen type I [plasma membrane], protein tyrosine kinase activity (EC 2.7.10.2)
Where:
  GPVI:FceRI gamma:FYN:LYN:Collagen type I = complex of Collagen type I fibril, GPVI:FceRI gamma:FYN:LYN
  GPVI:FceRI gamma:FYN:LYN = complex of Fyn, Lyn, GP VI : FceRI gamma dimer
  GP VI : FceRI gamma dimer = complex of GP6, FCERIG dimer
  FCERIG dimer = complex of 2 Fcer1g
  GPVI:phosphorylated Fc Epsilon R1 gamma:FYN:LYN:Collagen type I = complex of GPVI:phosphorylated Fc Epsilon R1 gamma:FYN:LYN, Collagen type I fibril
  GPVI:phosphorylated Fc Epsilon R1 gamma:FYN:LYN = complex of GP VI : phosphorylated Fc Epsilon R1 gamma complex, Fyn, Lyn
  GP VI : phosphorylated Fc Epsilon R1 gamma complex = complex of GP6, 2 phospho-Fcer1g
  phospho-Fcer1g: with O4'-phospho-L-tyrosine at 65, O4'-phospho-L-tyrosine at 76
PMID: 9028946
Followed by: step 2

Reaction 2: Binding of Syk tyrosine kinase
Inputs: SYK [cytosol] + GPVI:phosphorylated Fc Epsilon R1 gamma:FYN:LYN:Collagen type I [plasma membrane]
Outputs: GPVI:phosphorylated Fc Epsilon R1 gamma:FYN:LYN:Collagen type I:SYK [plasma membrane]
Where:
  GPVI:phosphorylated Fc Epsilon R1 gamma:FYN:LYN:Collagen type I:SYK = complex of SYK, GPVI:phosphorylated Fc Epsilon R1 gamma:FYN:LYN:Collagen type I
PMID: 10669724
Followed by: step 3, step 10

Reaction 3: SYK autophosphorylates
Inputs: ATP [cytosol] + GPVI:phosphorylated Fc Epsilon R1 gamma:FYN:LYN:Collagen type I:SYK [plasma membrane]
Outputs: GPVI:phosphorylated Fc Epsilon R1 gamma:FYN:LYN:Collagen type I:p-Y348-SYK [plasma membrane] + ADP [cytosol]
Catalyst: GPVI:phosphorylated Fc Epsilon R1 gamma:FYN:LYN:Collagen type I:SYK [plasma membrane], non-membrane spanning protein tyrosine kinase activity (active unit: SYK) (EC 2.7.10.2)
Inhibited by: G6B:PTPN6,PTPN11 [plasma membrane]
Where:
  GPVI:phosphorylated Fc Epsilon R1 gamma:FYN:LYN:Collagen type I:p-Y348-SYK = complex of GPVI:phosphorylated Fc Epsilon R1 gamma:FYN:LYN:Collagen type I, p-Y348-SYK (Syk)
  p-Y348-SYK (Syk): with O4'-phospho-L-tyrosine at 348
  G6B:PTPN6,PTPN11 = complex of SHP1,SHP2, Mpig6b
  SHP1,SHP2 = any of PTPN6, PTPN11
PMID: 18818202, 1874735, 11481033, 9099676, 19409513, 18955485
Followed by: step 4

Reaction 4: p-Y348-SYK dissociates
Inputs: GPVI:phosphorylated Fc Epsilon R1 gamma:FYN:LYN:Collagen type I:p-Y348-SYK [plasma membrane]
Outputs: GPVI:phosphorylated Fc Epsilon R1 gamma:FYN:LYN:Collagen type I [plasma membrane] + p-Y348-SYK (Syk) [cytosol]
PMID: 18689684, 9099676, 8617742
Followed by: step 9, step 5

Reaction 5: Syk activation leads to SLP-76 activation
Inputs: 3 ATP + Lcp2
Outputs: 3 ADP + phospho-Lcp2
Compartment: cytosol
Catalyst: p-Y348-SYK (Syk), protein tyrosine kinase activity (EC 2.7.10.2)
Where:
  phospho-Lcp2: with O4'-phospho-L-tyrosine at 113, O4'-phospho-L-tyrosine at 128, O4'-phospho-L-tyrosine at 145
PMID: 22267732, 9884330, 28736554, 8702662, 11901197, 19850008, 16493428, 11050236, 10026222, 12555096
Followed by: step 6, step 8
Leads on, in another pathway, to: p-SLP-76 binds NCK

Reaction 6: SLP-76 stimulates PLC gamma 2
Inputs: PLCG2
Outputs: phospho-Plcg2 {phosphorylated residue}
Compartment: plasma membrane
Activated by: phospho-Lcp2 [cytosol]
PMID: 12813055, 10469124, 11050236, 12832405
Followed by: step 7

Reaction 7: PLC gamma 2-mediated PIP2 hydrolysis
Inputs: PIP2 [plasma membrane]
Outputs: IP3 [cytosol] + DAG [plasma membrane]
Catalyst: phospho-Plcg2 {phosphorylated residue} [plasma membrane], C-type glycerophospholipase activity (EC 3.1.4.3)
Activated by: p-Y7-CLEC1B dimer:PDPN:SYK [plasma membrane]
Where:
  PIP2 = 1-phosphatidyl-1D-myo-inositol 4,5-bisphosphate(5-)
  IP3 = 1D-myo-inositol 1,4,5-trisphosphate(6-)
  DAG = 1,2-diacyl-sn-glycerol
  p-Y7-CLEC1B dimer:PDPN:SYK = complex of SYK, p-Y7-CLEC1B dimer:PDPN
  p-Y7-CLEC1B dimer:PDPN = complex of p-Y7-CLEC1B dimer, PDPN
  p-Y7-CLEC1B dimer = complex of 2 phospho-Clec1b
  phospho-Clec1b: with O4'-phospho-L-tyrosine at 7
PMID: 2841328
Leads on, in another pathway, to: Binding of IP3 to IP3 receptor; DAG is metabolized by DAGL to 2-AG; Activation of conventional Protein Kinase C; DAG kinase produces phosphatidic acid from DAG; DAG activation of TRPC channels; Activation of Protein Kinase C novel isoforms

Reaction 8: p-SLP-76 binds VAV
Inputs: VAV1,2,3 + phospho-Lcp2
Outputs: p-SLP-76:VAV
Compartment: cytosol
Where:
  VAV1,2,3 = any of Vav1, VAV2, VAV3
  p-SLP-76:VAV = complex of VAV1,2,3, phospho-Lcp2
PMID: 11262396, 8673706, 11607831, 15708849

Reaction 9: Syk/Lck phosphorylate LAT
Inputs: 2 ATP [cytosol] + LAT [plasma membrane]
Outputs: 2 ADP [cytosol] + phospho-Lat {O4'-phospho-L-tyrosine at 200, O4'-phospho-L-tyrosine at 220} [plasma membrane]
Catalyst: p-Y348-SYK/LCK [cytosol], protein tyrosine kinase activity (EC 2.7.10.2)
Where:
  p-Y348-SYK/LCK = any of LCK, p-Y348-SYK (Syk)
PMID: 11901197, 16102042, 16938345

Reaction 10: GPVI stimulates PI3K beta, gamma
Inputs: GPVI:phosphorylated Fc Epsilon R1 gamma:FYN:LYN:Collagen type I:SYK [plasma membrane]
Outputs: PI3K beta [cytosol] + PI3K gamma [cytosol]
Where:
  PI3K beta = complex of PIK3CB, PI3K-regulatory subunits
  PI3K-regulatory subunits = any of PIK3R1, PIK3R2, PIK3R3
  PI3K gamma = complex of PI3-kinase gamma, regulatory subunit, Pik3cg
  PI3-kinase gamma, regulatory subunit = any of PIK3R5, PIK3R6
PMID: 19700402, 9852111, 19515725
Followed by: step 11

Reaction 11: PI3K alpha, beta, gamma convert PIP2 to PIP3
Inputs: ATP [cytosol] + PIP2 [plasma membrane]
Outputs: PIP3 [plasma membrane] + ADP [cytosol]
Catalyst: PI3K alpha, beta, gamma [cytosol], 1-phosphatidylinositol-4,5-bisphosphate 3-kinase activity (EC 2.7.1.153)
Where:
  PIP3 = 1-phosphatidyl-1D-myo-inositol 3,4,5-trisphosphate(7-)
  PI3K alpha, beta, gamma = any of PI3K beta, PI3K gamma, PI3K alpha
  PI3K alpha = complex of Pik3ca, PI3K-regulatory subunits
PMID: 8246984, 7624799, 9759495, 17371249
Follows, from another pathway: RAC1,RAC2,RHOG activate PI3K
Followed by: step 12
Leads on, in another pathway, to: PIP3 recruits PDK1 and AKT to the membrane; PIP3 recruits AKT to the membrane

Reaction 12: PIP3 recruits PDPK1 to the membrane
Inputs: PIP3 [plasma membrane] + PDPK1 [cytosol]
Outputs: PDPK1:PIP3 [plasma membrane]
Where:
  PDPK1:PIP3 = complex of PDPK1, PIP3
PMID: 9895304
Follows, from another pathway: PI3K bound to TRAT1 phosphorylates PIP2 to PIP3; CD28 bound PI3K phosphorylates PIP2 to PIP3; BCAP Signalosome phosphorylates PI(4,5)P2 forming PI(3,4,5)P3; CD19 Signalosome phosphorylates PI(4,5)P2 forming PI(3,4,5)P3; PI3K produces PIP3 and other phosphatidyl inositides; VEGFA dimer:p-6Y-VEGFR2 dimer:PI3K phosphorylates PIP2 to PIP3; G beta:gamma activated PI3Kgamma converts PIP2 to PIP3; PI3K phosphorylates PIP2 to PIP3
Leads on, in another pathway, to: AKT binds PDPK1

Reaction 13: CLEC1B dimer binds PDPN
Inputs: CLEC1B dimer + PDPN
Outputs: CLEC1B dimer:PDPN
Compartment: plasma membrane
Where:
  CLEC1B dimer = complex of 2 CLEC1B
  CLEC1B dimer:PDPN = complex of CLEC1B dimer, PDPN
PMID: 19824697, 16174766, 17616532, 25368330, 18215137
Followed by: step 14

Reaction 14: Unknown kinase phosphorylates CLEC1B dimer:PDPN
Inputs: ATP [cytosol] + CLEC1B dimer:PDPN [plasma membrane]
Outputs: ADP [cytosol] + p-Y7-CLEC1B dimer:PDPN [plasma membrane]
PMID: 21693546, 21098033, 16174766, 17339324, 17616532, 25368330, 18215137, 19422460
Followed by: step 15

Reaction 15: p-Y7-CLEC1B dimer:PDPN binds SYK
Inputs: SYK [cytosol] + p-Y7-CLEC1B dimer:PDPN [plasma membrane]
Outputs: p-Y7-CLEC1B dimer:PDPN:SYK [plasma membrane]
Inhibited by: G6B:PTPN6,PTPN11 [plasma membrane]
PMID: 21098033, 16174766, 22186994, 17616532, 19422460, 18955485

Reaction 16: VAV2 is a GEF for Rho/Rac family kinases
Inputs: VAV2 Rho/Rac effectors:GDP + GTP
Outputs: VAV2 Rho/Rac effectors:GTP + GDP
Compartment: cytosol
Catalyst: phospho-Vav2, guanyl-nucleotide exchange factor activity
Where:
  VAV2 Rho/Rac effectors:GDP = complex of VAV2 effectors, GDP
  VAV2 effectors = any of RHOG, RHOA, RHOB, RAC1, CDC42
  VAV2 Rho/Rac effectors:GTP = complex of VAV2 effectors, GTP
  phospho-Vav2: with O4'-phospho-L-tyrosine at 172
PMID: 9032261, 8990121, 15886116, 18589439
Leads on, in another pathway, to: ROCK activation by RHO

Reaction 17: VAV3 is a GEF for Rho/Rac family kinases
Inputs: VAV3 Rho/Rac effectors:GDP + GTP
Outputs: VAV3 Rho/Rac effectors:GTP + GDP
Compartment: cytosol
Catalyst: phospho-Vav3, guanyl-nucleotide exchange factor activity
Where:
  VAV3 Rho/Rac effectors:GDP = complex of GDP, VAV3 effectors
  VAV3 effectors = any of RHOG, RAC1, RHOA
  VAV3 Rho/Rac effectors:GTP = complex of GTP, VAV3 effectors
  phospho-Vav3: with O4'-phospho-L-tyrosine at 173
PMID: 9032261, 8990121, 15886116, 18589439
Leads on, in another pathway, to: ROCK activation by RHO

Reaction 18: G6B binds PTPN6,PTPN11
Inputs: SHP1,SHP2 [cytosol] + Mpig6b [plasma membrane]
Outputs: G6B:PTPN6,PTPN11 [plasma membrane]
PMID: 23185356, 11544253, 17186946, 3877778, 18955485

Reaction 19: VAV1 is a GEF for Rho/Rac family GTPases
Inputs: GTP + VAV1 Rho/Rac effectors:GDP
Outputs: VAV1 Rho/Rac effectors:GTP + GDP
Compartment: cytosol
Catalyst: phospho-Vav1 {O4'-phospho-L-tyrosine at 174}, guanyl-nucleotide exchange factor activity
Activated by: PIP3:VAV1,2,3 [plasma membrane]
Inhibited by: VAV family:PIP2 [plasma membrane]
Where:
  VAV1 Rho/Rac effectors:GDP = complex of GDP, VAV1 effectors
  VAV1 effectors = any of RAC1, RAC2, RHOG, RHOA, CDC42
  VAV1 Rho/Rac effectors:GTP = complex of VAV1 effectors, GTP
  PIP3:VAV1,2,3 = complex of PIP3, VAV1,2,3
  VAV family:PIP2 = complex of VAV family, PIP2
  VAV family = any of Vav1, VAV2, VAV3
PMID: 17054426, 9032261, 8990121, 15886116, 18589439

Members (32): Cdc42, Clec1b, Fcer1g, Fyn, Gp6, Lat, Lck, Lcp2, Lyn, Mpig6b, Pdpk1, Pdpn, Pik3ca, Pik3cb, Pik3cg, Pik3r1, Pik3r2, Pik3r3, Pik3r5, Pik3r6, Plcg2, Ptpn11, Ptpn6, Rac1, Rac2, Rhoa, Rhob, Rhog, Syk, Vav1, Vav2, Vav3

Name of the pathway: GPVI-mediated activation cascade
Reactome R-MMU-114604

Parent pathway: Platelet activation, signaling and aggregation

PMID: 11943772, 17127307, 16102042, 12649139